Organism: Cucumis sativus L.
Source: MapMan bin assignment (PLAZA 5.0)

Methylation (10):
CsaV3_1G000680, CsaV3_1G045270, CsaV3_2G002790, CsaV3_2G004440, CsaV3_3G009300, CsaV3_3G017360, CsaV3_5G005970, CsaV3_5G008380, CsaV3_6G004530, CsaV3_6G046750

Pseudouridylation (5):
CsaV3_2G036510 CsaV3_3G022140 CsaV3_1G005920 CsaV3_6G036680 CsaV3_4G013280

MapMan bin: Protein biosynthesis > ribosome biogenesis > rRNA biosynthesis > post-transcriptional rRNA modification
Identifier: 17.1.1.2
Parent bin: Protein biosynthesis > ribosome biogenesis > rRNA biosynthesis
Child terms with annotated genes: Protein biosynthesis > ribosome biogenesis > rRNA biosynthesis > post-transcriptional rRNA modification > methylation (10); Protein biosynthesis > ribosome biogenesis > rRNA biosynthesis > post-transcriptional rRNA modification > pseudouridylation (5)
